Organism: Secale cereale
Source: MapMan bin assignment (PLAZA 5.0)

Genes assigned to this bin (1):
- GWHGASIY024508

MapMan bin: Protein homeostasis > ubiquitin-proteasome system > membrane-associated protein degradation > ER-associated protein degradation (ERAD) > HRD1 E3 ubiquitin ligase complex > associated plant-specific component EBS7
Identifier: 19.2.4.2.1.5
Parent bin: Protein homeostasis > ubiquitin-proteasome system > membrane-associated protein degradation > ER-associated protein degradation (ERAD) > HRD1 E3 ubiquitin ligase complex
